Thecc1EG016864 targets
Theobroma cacao, PlantRegMap

Method: promoter scan with the factor's binding motif, no further support

Genes with the motif in their promoter (289):
Thecc1EG000195 Thecc1EG000422 Thecc1EG000423 Thecc1EG000639 Thecc1EG000895 Thecc1EG000962 Thecc1EG001188 Thecc1EG001297 Thecc1EG001404 Thecc1EG001610 Thecc1EG001668 Thecc1EG001699 Thecc1EG001700 Thecc1EG001710 Thecc1EG002027 Thecc1EG002110 Thecc1EG002347 Thecc1EG002541 Thecc1EG002665 Thecc1EG002913 Thecc1EG003800 Thecc1EG003828 Thecc1EG004051 Thecc1EG004052 Thecc1EG004280
Thecc1EG004483 Thecc1EG004569 Thecc1EG004698 Thecc1EG004963 Thecc1EG005186 Thecc1EG005189 Thecc1EG005267 Thecc1EG005374 Thecc1EG005558 Thecc1EG005749 Thecc1EG005768 Thecc1EG005999 Thecc1EG006101 Thecc1EG006116 Thecc1EG006270 Thecc1EG006272 Thecc1EG006324 Thecc1EG006481 Thecc1EG006527 Thecc1EG006589 Thecc1EG006772 Thecc1EG006774 Thecc1EG006775 Thecc1EG006976 Thecc1EG006993
Thecc1EG007239 Thecc1EG007366 Thecc1EG007435 Thecc1EG007438 Thecc1EG007568 Thecc1EG007642 Thecc1EG007699 Thecc1EG007747 Thecc1EG007748 Thecc1EG007920 Thecc1EG008242 Thecc1EG008254 Thecc1EG008841 Thecc1EG009952 Thecc1EG010478 Thecc1EG010479 Thecc1EG010558 Thecc1EG010743 Thecc1EG010818 Thecc1EG010886 Thecc1EG010966 Thecc1EG011076 Thecc1EG011163 Thecc1EG011451 Thecc1EG011522
Thecc1EG011561 Thecc1EG011569 Thecc1EG011760 Thecc1EG011782 Thecc1EG011784 Thecc1EG011830 Thecc1EG012168 Thecc1EG012298 Thecc1EG012486 Thecc1EG012487 Thecc1EG012571 Thecc1EG012898 Thecc1EG013790 Thecc1EG013948 Thecc1EG013957 Thecc1EG014072 Thecc1EG014110 Thecc1EG014277 Thecc1EG014584 Thecc1EG014670 Thecc1EG014838 Thecc1EG015046 Thecc1EG015188 Thecc1EG015276 Thecc1EG015458
Thecc1EG015819 Thecc1EG015923 Thecc1EG016078 Thecc1EG016205 Thecc1EG016234 Thecc1EG016372 Thecc1EG016453 Thecc1EG016562 Thecc1EG016598 Thecc1EG016658 Thecc1EG016837 Thecc1EG016860 Thecc1EG016943 Thecc1EG017066 Thecc1EG017169 Thecc1EG017299 Thecc1EG017443 Thecc1EG018751 Thecc1EG018798 Thecc1EG018892 Thecc1EG018893 Thecc1EG018903 Thecc1EG018924 Thecc1EG019058 Thecc1EG019154
Thecc1EG019156 Thecc1EG019165 Thecc1EG019335 Thecc1EG019377 Thecc1EG019392 Thecc1EG019507 Thecc1EG019697 Thecc1EG019783 Thecc1EG019956 Thecc1EG019975 Thecc1EG020098 Thecc1EG020448 Thecc1EG020449 Thecc1EG020543 Thecc1EG020765 Thecc1EG020810 Thecc1EG020856 Thecc1EG020906 Thecc1EG021007 Thecc1EG021037 Thecc1EG021070 Thecc1EG021088 Thecc1EG021303 Thecc1EG021363 Thecc1EG021461
Thecc1EG021591 Thecc1EG021836 Thecc1EG021958 Thecc1EG022014 Thecc1EG022034 Thecc1EG022079 Thecc1EG022174 Thecc1EG022475 Thecc1EG022627 Thecc1EG022690 Thecc1EG023100 Thecc1EG023620 Thecc1EG024071 Thecc1EG024386 Thecc1EG024840 Thecc1EG024851 Thecc1EG024925 Thecc1EG025191 Thecc1EG025271 Thecc1EG025460 Thecc1EG025488 Thecc1EG025494 Thecc1EG025791 Thecc1EG026468 Thecc1EG026633
Thecc1EG026643 Thecc1EG026699 Thecc1EG026735 Thecc1EG026803 Thecc1EG027157 Thecc1EG027165 Thecc1EG027498 Thecc1EG027549 Thecc1EG028351 Thecc1EG029245 Thecc1EG029246 Thecc1EG029387 Thecc1EG029512 Thecc1EG029567 Thecc1EG029577 Thecc1EG029623 Thecc1EG029829 Thecc1EG030027 Thecc1EG030054 Thecc1EG030060 Thecc1EG030277 Thecc1EG030881 Thecc1EG030894 Thecc1EG031071 Thecc1EG031139
Thecc1EG031332 Thecc1EG031407 Thecc1EG031546 Thecc1EG031595 Thecc1EG031831 Thecc1EG031862 Thecc1EG031948 Thecc1EG032439 Thecc1EG032837 Thecc1EG033328 Thecc1EG033979 Thecc1EG034012 Thecc1EG034053 Thecc1EG034115 Thecc1EG034168 Thecc1EG034179 Thecc1EG034286 Thecc1EG034407 Thecc1EG034449 Thecc1EG034481 Thecc1EG034697 Thecc1EG034763 Thecc1EG034948 Thecc1EG035030 Thecc1EG035101
Thecc1EG035102 Thecc1EG035185 Thecc1EG035423 Thecc1EG035479 Thecc1EG035481 Thecc1EG035580 Thecc1EG035981 Thecc1EG035994 Thecc1EG036156 Thecc1EG036367 Thecc1EG036514 Thecc1EG036823 Thecc1EG036976 Thecc1EG037003 Thecc1EG037018 Thecc1EG037145 Thecc1EG037295 Thecc1EG037374 Thecc1EG037467 Thecc1EG037518 Thecc1EG037559 Thecc1EG037660 Thecc1EG037672 Thecc1EG037673 Thecc1EG037862
Thecc1EG037881 Thecc1EG037898 Thecc1EG037928 Thecc1EG038072 Thecc1EG038261 Thecc1EG038473 Thecc1EG038683 Thecc1EG039421 Thecc1EG040521 Thecc1EG040551 Thecc1EG040652 Thecc1EG040664 Thecc1EG041128 Thecc1EG041176 Thecc1EG041387 Thecc1EG041630 Thecc1EG041724 Thecc1EG041728 Thecc1EG041806 Thecc1EG041937 Thecc1EG041982 Thecc1EG042058 Thecc1EG042062 Thecc1EG042136 Thecc1EG042150
Thecc1EG042466 Thecc1EG042528 Thecc1EG043103 Thecc1EG043323 Thecc1EG043518 Thecc1EG043525 Thecc1EG043533 Thecc1EG043919 Thecc1EG045435 Thecc1EG046751 Thecc1EG046826 Thecc1EG046865 Thecc1EG046934 Thecc1EG047060
